# Chromatin organisation > DNA methylation > RNA-directed DNA methylation (RdDM) pathway > RNA polymerase-V auxiliary factor (KTF1/SPT5L)

Organism: Setaria viridis
Source: MapMan bin assignment (PLAZA 5.0)

Genes assigned to this bin (1):
- LOC117848088 (uncharacterized LOC117848088)

Identifier: 12.5.1.5
Parent bin: Chromatin organisation > DNA methylation > RNA-directed DNA methylation (RdDM) pathway
